L-methionine biosynthesis via salvage pathway in Muricoccus roseus

Class: Amino-acid biosynthesis. Proteins placed by automatic annotation (unreviewed entries).

Sub-pathway: S-methyl-5-thio-alpha-D-ribose 1-phosphate from S-methyl-5'-thioadenosine (phosphorylase route)
Step 1 of 1: S-methyl-5'-thioadenosine phosphorylase (EC 2.4.2.28). Genes: mtnP (SAMN02745194_01756, A0A1M6GHQ1)
  S-methyl-5'-thioadenosine + phosphate = 5-(methylsulfanyl)-alpha-D-ribose 1-phosphate + adenine [RHEA:11852]

Sub-pathway: L-methionine from S-methyl-5-thio-alpha-D-ribose 1-phosphate
Step 1 of 6: S-methyl-5-thioribose-1-phosphate isomerase (EC 5.3.1.23). Genes: mtnA (SAMN02745194_02989, A0A1M6KV77)
  5-(methylsulfanyl)-alpha-D-ribose 1-phosphate = 5-(methylsulfanyl)-D-ribulose 1-phosphate [RHEA:19989]
  5-deoxy-alpha-D-ribose 1-phosphate = 5-deoxy-D-ribulose 1-phosphate [RHEA:61296]
Step 2 of 6: methylthioribulose 1-phosphate dehydratase (EC 4.2.1.109). Genes: mtnB (SAMN02745194_00959, A0A1M6DHR9)
  5-(methylsulfanyl)-D-ribulose 1-phosphate = 5-methylsulfanyl-2,3-dioxopentyl phosphate + H2O [RHEA:15549]
Step 3 of 6: acireductone synthase (EC 3.1.3.77). Genes: mtnC (SAMN02745194_00961, A0A1M6DIK0)
  5-methylsulfanyl-2,3-dioxopentyl phosphate + H2O = 1,2-dihydroxy-5-(methylsulfanyl)pent-1-en-3-one + phosphate [RHEA:21700]
Step 5 of 6: acireductone dioxygenase (Fe(2+)-requiring) (EC 1.13.11.54); acireductone dioxygenase (Ni(2+)-requiring) (EC 1.13.11.53). Genes: mtnD (SAMN02745194_00960, A0A1M6DID9)
  1,2-dihydroxy-5-(methylsulfanyl)pent-1-en-3-one + O2 = 4-methylsulfanyl-2-oxobutanoate + formate + 2 H(+) [RHEA:24504]
  1,2-dihydroxy-5-(methylsulfanyl)pent-1-en-3-one + O2 = 3-(methylsulfanyl)propanoate + CO + formate + 2 H(+) [RHEA:14161]
